Organism: Oryza sativa Kitaake
Source: MapMan bin assignment (PLAZA 5.0)

Genes assigned to this bin (3):
- OsKitaake07g109000
- OsKitaake03g415500
- OsKitaake01g456500

MapMan bin: Amino acid metabolism > biosynthesis > aspartate family > aspartate-derived amino acids > aspartate kinase
Identifier: 4.1.2.2.1
Parent bin: Amino acid metabolism > biosynthesis > aspartate family > aspartate-derived amino acids
